Organism: Eucalyptus grandis
Source: MapMan bin assignment (PLAZA 5.0)

Fd-dependent (1):
LOC104444178

NADH-dependent (1):
LOC104437859

MapMan bin: Nutrient uptake > nitrogen assimilation > ammonium assimilation > glutamate synthase activities
Identifier: 25.1.4.2
Parent bin: Nutrient uptake > nitrogen assimilation > ammonium assimilation
Child terms with annotated genes: Nutrient uptake > nitrogen assimilation > ammonium assimilation > glutamate synthase activities > Fd-dependent glutamate synthase (Fd-GOGAT) (1); Nutrient uptake > nitrogen assimilation > ammonium assimilation > glutamate synthase activities > NADH-dependent glutamate synthase (NADH-GOGAT) (1)
